Organism: Lotus japonicus
Source: MapMan bin assignment (PLAZA 5.0)

Genes assigned to this bin (2):
- Lj6g0020599
- Lj1g0013257

MapMan bin: DNA damage response > homologous recombination repair (HR) > repair factor (MDC1)
Identifier: 14.3.5
Parent bin: DNA damage response > homologous recombination repair (HR)
